Pathway: Monobactam biosynthesis - Collinsella stercoris
KEGG pathway cstc00261
Organism: Collinsella stercoris (Prokaryotes > Bacteria > Actinomycetota > Collinsella)
Derived from the reference map by orthology, which does not show that the pathway is active here.
Class: Metabolism > Biosynthesis of other secondary metabolites

[Reactions]
  L-Aspartate => 4-Phospho-L-aspartate. ATP + L-Aspartate <=> ADP + 4-Phospho-L-aspartate (R00480, EC 2.7.2.4). Catalysed by aspartate kinase: LK434_06850.

[Other genes on the map]
  LK434_06845: aspartate-semialdehyde dehydrogenase [K00133; EC 1.2.1.11]
